Pathway: Nucleotide excision repair - Nematostella vectensis (starlet sea anemone)
KEGG pathway nve03420
Organism: Nematostella vectensis (starlet sea anemone) (Eukaryotes > Animals > other Eumetazoa > Cnidarians)
The steps and any description are KEGG's general ones. This genome's genes are matched to them by orthology.
Class: Genetic Information Processing > Replication and repair

[Genes]
  5495615: DNA helicase II [K03657; EC 5.6.2.4]
  5509443: RING-box protein 1 [K03868; EC 2.3.2.32]
  5507096: cullin-4A [K10609]
  5518106: cullin-4A [K10609]
  5514579: DNA damage-binding protein 1 [K10610]
  5507588: DNA repair protein complementing XP-C cells [K10838]
  5504886: UV excision repair protein RAD23 homolog [K10839]
  5507825: DNA excision repair protein ERCC-8 [K10570]
  116603932: DNA excision repair protein ERCC-6-like isoform X1 [K10841]
  5511617: LOW QUALITY PROTEIN: DNA-directed RNA polymerase II subunit RPB1 [K03006; EC 2.7.7.6]
  5508352: DNA-directed RNA polymerase II subunit RPB2 [K03010; EC 2.7.7.6]
  5508035: DNA-directed RNA polymerase II subunit RPB3 [K03011]
  5512572: DNA-directed RNA polymerase II subunit RPB4 [K03012]
  5517395: DNA-directed RNA polymerases I, II, and III subunit RPABC1 [K03013]
  5502181: DNA-directed RNA polymerases I, II, and III subunit RPABC2 isoform X1 [K03014]
  5510770: DNA-directed RNA polymerase II subunit RPB7 [K03015]
  5511656: DNA-directed RNA polymerases I, II, and III subunit RPABC3 [K03016]
  5502514: DNA-directed RNA polymerase II subunit RPB9 [K03017]
  5508737: DNA-directed RNA polymerase II subunit RPB11-a [K03008]
  5517823: DNA-directed RNA polymerase II subunit GRINL1A isoform X1 [K21987]
  5504341: cyclin-dependent kinase 7 [K02202; EC 2.7.11.22, 2.7.11.23]
  5516024: CDK-activating kinase assembly factor MAT1 [K10842]
  5511895: cyclin-H [K06634]
  5515749: general transcription and DNA repair factor IIH helicase subunit XPB [K10843; EC 5.6.2.4]
  5518880: general transcription and DNA repair factor IIH helicase subunit XPD isoform X1 [K10844; EC 5.6.2.3]
  5521566: LOW QUALITY PROTEIN: general transcription factor IIH subunit 1 [K03141]
  116604769: general transcription factor IIH subunit 2-like [K03142]
  5514226: general transcription factor IIH subunit 2 [K03142]
  5508886: general transcription factor IIH subunit 3 [K03143]
  5510514: general transcription factor IIH subunit 4 [K03144]
  5517309: DNA repair protein complementing XP-G cells homolog isoform X1 [K10846]
  116601490: DNA repair protein complementing XP-A cells-like [K10847]
  5507561: replication protein [K07466]
  116619139: replication protein [K10739]
  5521318: replication protein [K10740]
  5510648: DNA repair endonuclease XPF [K10848; EC 3.1.-.-]
  116616556: LOW QUALITY PROTEIN: DNA excision repair protein ERCC-1-like [K10849]
  116612988: DNA polymerase zeta catalytic subunit-like [K02327; EC 2.7.7.7]
  5521437: DNA polymerase delta catalytic subunit [K02327; EC 2.7.7.7]
  5499929: DNA polymerase delta subunit 2 [K02328]
  5509542: DNA polymerase delta subunit 2 [K02328]
  5503223: DNA polymerase delta subunit 3 isoform X1 [K03504]
  5513068: DNA polymerase delta subunit 4 isoform X1 [K03505]
  5507798: DNA polymerase epsilon catalytic subunit [K02324; EC 2.7.7.7]
  5511854: DNA polymerase epsilon subunit 2 [K02325; EC 2.7.7.7]
  5508812: DNA polymerase epsilon subunit 3 [K02326; EC 2.7.7.7]
  5514420: DNA polymerase epsilon subunit 4 [K03506; EC 2.7.7.7]
  116617619: proliferating cell nuclear antigen-like [K04802]
  5503757: replication factor [K10754]
